# Glyoxylate and dicarboxylate metabolism - Micavibrio aeruginosavorus ARL-13
KEGG pathway mai00630
Organism: Micavibrio aeruginosavorus ARL-13 (Prokaryotes > Bacteria > Bdellovibrionota > Micavibrio)
Derived from the reference map by orthology, which does not show that the pathway is active here.
Class: Metabolism > Carbohydrate metabolism

Glyoxylate cycle (module M00012, partly present):
(1) Acetyl-CoA + Oxaloacetate <=> Citrate. Citrate + CoA <=> Acetyl-CoA + H2O + Oxaloacetate (R00351, EC 2.3.3.1, 2.3.3.5). Catalysed by citrate synthase: gltA (MICA_1324); 2-methylcitrate synthase: MICA_868.
(2) Citrate <=> cis-Aconitate. Citrate <=> cis-Aconitate + H2O (R01325, EC 4.2.1.3). Catalysed by aconitate hydratase A / 2-methylisocitrate dehydratase: acnA (MICA_1807).
(3) cis-Aconitate <=> Isocitrate. Isocitrate <=> cis-Aconitate + H2O (R01900, EC 4.2.1.3). Catalysed by aconitate hydratase A / 2-methylisocitrate dehydratase: acnA.
(4) Isocitrate => Glyoxylate. Reaction R00479. No gene is listed for this step.
(5) Acetyl-CoA + Glyoxylate => (S)-Malate. Reaction R00472 or R00473 then R10612. No gene is listed for this step.
(6) (S)-Malate <=> Oxaloacetate. (S)-Malate + NAD+ <=> Oxaloacetate + NADH + H+ (R00342, EC 1.1.1.37). Catalysed by malate dehydrogenase: mdh (MICA_643).

Further reactions:
* Acetyl-CoA => Acetoacetyl-CoA. 2 Acetyl-CoA <=> CoA + Acetoacetyl-CoA (R00238, EC 2.3.1.9). Catalysed by acetyl-CoA C-acetyltransferase: MICA_858, phbA (MICA_962).
* Acetoacetyl-CoA => (R)-3-Hydroxybutanoyl-CoA. (R)-3-Hydroxybutanoyl-CoA + NADP+ <=> Acetoacetyl-CoA + NADPH + H+ (R01977, EC 1.1.1.36). Catalysed by acetoacetyl-CoA reductase: phbB (MICA_963).
* 2-Phosphoglycolate => Glycolate. 2-Phosphoglycolate + H2O <=> Glycolate + Orthophosphate (R01334, EC 3.1.3.18). Catalysed by phosphoglycolate phosphatase: MICA_801.
* Glycine => L-Serine. 5,10-Methylenetetrahydrofolate + Glycine + H2O <=> Tetrahydrofolate + L-Serine (R00945, EC 2.1.2.1). Catalysed by glycine hydroxymethyltransferase: MICA_987.
* Hydroxypyruvate => D-Glycerate. D-Glycerate + NAD+ <=> Hydroxypyruvate + NADH + H+ (R01388, EC 1.1.1.81). Catalysed by glyoxylate/hydroxypyruvate reductase: MICA_240.
* Hydroxypyruvate => D-Glycerate. D-Glycerate + NADP+ <=> Hydroxypyruvate + NADPH + H+ (R01392, EC 1.1.1.79, 1.1.1.81). Catalysed by glyoxylate/hydroxypyruvate reductase: MICA_240.
* Glycine => Ammonia. Glycine + Tetrahydrofolate + NAD+ <=> 5,10-Methylenetetrahydrofolate + Ammonia + CO2 + NADH + H+ (R01221, EC 1.4.1.27). Catalysed by glycine cleavage system P protein (glycine dehydrogenase) subunit 1: MICA_1409; glycine cleavage system P protein (glycine dehydrogenase) subunit 2: MICA_1408; dihydrolipoyl dehydrogenase: MICA_1293, MICA_663; glycine cleavage system T protein (aminomethyltransferase): gcvT (MICA_1412); glycine cleavage system H protein: gcvH (MICA_1411).
* Glycolate <=> Glyoxylate. Glycolate + NADP+ <=> Glyoxylate + NADPH + H+ (R00465, EC 1.1.1.79). Catalysed by glyoxylate/hydroxypyruvate reductase: MICA_240.
* L-Glutamate => L-Glutamine. ATP + L-Glutamate + Ammonia <=> ADP + Orthophosphate + L-Glutamine (R00253, EC 6.3.1.2). Catalysed by glutamine synthetase: glnA (MICA_1387).
* Acetate => Acetyl-CoA. ATP + Acetate + CoA <=> AMP + Diphosphate + Acetyl-CoA (R00235, EC 6.2.1.1). Catalysed by acetyl-CoA synthetase: acsA (MICA_428).

Modules complete in this genome:
* Glycine cleavage system (M00621)
